Pathway: Nicotinate and nicotinamide metabolism - Gimesia panareensis
KEGG pathway gpn00760
Organism: Gimesia panareensis (Prokaryotes > Bacteria > Planctomycetota > Gimesia)
Derived from the reference map by orthology, which does not show that the pathway is active here.
Class: Metabolism > Metabolism of cofactors and vitamins

NAD biosynthesis, aspartate => quinolinate => NAD (module M00115, complete in this genome)
(1) L-Aspartate => Iminoaspartate. L-Aspartate + Oxygen <=> Iminoaspartate + Hydrogen peroxide (R00481, EC 1.4.3.16). Catalysed by L-aspartate oxidase: nadB (Pan110_56470).
(2) Iminoaspartate => Quinolinate. Quinolinate + 2 H2O + Orthophosphate <=> Iminoaspartate + Glycerone phosphate (R04292, EC 2.5.1.72). Catalysed by quinolinate synthase: nadA (Pan110_28910).
(3) Quinolinate => Nicotinate D-ribonucleotide. Nicotinate D-ribonucleotide + Diphosphate + CO2 <=> Quinolinate + 5-Phospho-alpha-D-ribose 1-diphosphate (R03348, EC 2.4.2.19). Catalysed by nicotinate-nucleotide pyrophosphorylase (carboxylating): nadC (Pan110_06990).
(4) Nicotinate D-ribonucleotide <=> Deamino-NAD+. ATP + Nicotinate D-ribonucleotide <=> Diphosphate + Deamino-NAD+ (R03005, EC 2.7.7.18). Catalysed by nicotinate-nucleotide adenylyltransferase: nadD (Pan110_42790).
(5) Deamino-NAD+ => NAD+. ATP + Deamino-NAD+ + Ammonia <=> AMP + Diphosphate + NAD+ (R00189, EC 6.3.1.5). Catalysed by NAD+ synthase: nadE_3 (Pan110_47630). Alternatively: ATP + Deamino-NAD+ + L-Glutamine + H2O <=> AMP + Diphosphate + NAD+ + L-Glutamate (R00257, EC 6.3.5.1). Catalysed by NAD+ synthase (glutamine-hydrolysing): nadE_1 (Pan110_04660), nadE_2 (Pan110_44350).

Further reactions
  Nicotinate D-ribonucleotide <=> Nicotinate. Nicotinate D-ribonucleotide + Diphosphate + ADP + Orthophosphate <=> Nicotinate + 5-Phospho-alpha-D-ribose 1-diphosphate + ATP + H2O + H+ (R01724, EC 6.3.4.21). Catalysed by nicotinate phosphoribosyltransferase: pncB2 (Pan110_44360).
  Nicotinate D-ribonucleotide => Nicotinate D-ribonucleoside. Nicotinate D-ribonucleotide + H2O <=> Nicotinate D-ribonucleoside + Orthophosphate (R03346, EC 3.1.3.5). Catalysed by 5'-nucleotidase: nagD (Pan110_39090); 5'/3'-nucleotidase: surE (Pan110_38330).
  Nicotinate D-ribonucleoside <=> Nicotinate. Nicotinate D-ribonucleoside + Orthophosphate <=> Nicotinate + alpha-D-Ribose 1-phosphate + H+ (R02295, EC 2.4.2.1). Catalysed by purine-nucleoside phosphorylase: punA (Pan110_17150).
  Deamino-NAD+ => Nicotinate D-ribonucleotide. Deamino-NAD+ + H2O <=> AMP + Nicotinate D-ribonucleotide (R03004, EC 3.6.1.9). Catalysed by nucleoside triphosphate diphosphatase: mazG (Pan110_54340).
  Nicotinamide => Nicotinate. Nicotinamide + H2O <=> Nicotinate + Ammonia (R01268, EC 3.5.1.19). Catalysed by nicotinamidase/pyrazinamidase: Pan110_44330.
  NAD+ => Nicotinamide D-ribonucleotide. NAD+ + H2O <=> AMP + Nicotinamide D-ribonucleotide (R00103, EC 3.6.1.9). Catalysed by nucleoside triphosphate diphosphatase: mazG.
  Nicotinamide D-ribonucleotide <=> NAD+. ATP + Nicotinamide D-ribonucleotide <=> Diphosphate + NAD+ (R00137, EC 2.7.7.18). Catalysed by nicotinate-nucleotide adenylyltransferase: nadD.
  NAD+ => NADP+. ATP + NAD+ <=> ADP + NADP+ (R00104, EC 2.7.1.23). Catalysed by NAD+ kinase: ppnK (Pan110_28070).
  NAD+ <=> NADP+. NADPH + NAD+ <=> NADP+ + NADH (R00112, EC 1.6.1.1). Catalysed by NAD(P) transhydrogenase: sthA_1 (Pan110_11970), sthA_2 (Pan110_52260).
  NAD+ => Nicotinamide. NAD+ + Histone N6-acetyl-L-lysine + H2O <=> Nicotinamide + Histone-L-lysine + O-Acetyl-ADP-ribose + H+ (R10633, EC 2.3.1.286). Catalysed by NAD-dependent protein deacetylase/lipoamidase: cobB (Pan110_18360).
  NAD+ => Nicotinamide. NAD+ + Protein N6-acetyl-L-lysine + H2O <=> Nicotinamide + Protein lysine + O-Acetyl-ADP-ribose + H+ (R10634, EC 2.3.1.286). Catalysed by NAD-dependent protein deacetylase/lipoamidase: cobB.
  Nicotinamide D-ribonucleotide => Nicotinate D-ribonucleotide. Nicotinamide D-ribonucleotide + H2O <=> Nicotinate D-ribonucleotide + Ammonia (R02322, EC 3.5.1.42). Catalysed by nicotinamide-nucleotide amidase: pncC (Pan110_04630).
  Nicotinamide D-ribonucleotide => Nicotinamide-beta-riboside. Nicotinamide D-ribonucleotide + H2O <=> Nicotinamide-beta-riboside + Orthophosphate (R02323, EC 3.1.3.5). Catalysed by 5'-nucleotidase: nagD; 5'/3'-nucleotidase: surE.
  Nicotinamide-beta-riboside <=> Nicotinamide. Nicotinamide-beta-riboside + Orthophosphate <=> Nicotinamide + alpha-D-Ribose 1-phosphate (R02294, EC 2.4.2.1). Catalysed by purine-nucleoside phosphorylase: punA.

Modules complete in this genome
  NAD biosynthesis, aspartate => quinolinate => NAD (M00115)
